SIX5
Organism: Homo sapiens
Evidence: text mining, prediction, high-throughput screens or automatic expansion of pathway diagrams; not curated as such by hand
Identifier: Q8N196
Protein name: Homeobox protein SIX5

Text-mined or predicted regulation:
1. Transcription factors without a cited paper, each regulates transcription of SIX5: CEBPA, E2F4, EGR1, ESR1, ETS1, FOS, FOXP1, MITF, TFAP2C [PAZAR, DoRothEA confidence D]; E2F7 [ReMap, DoRothEA confidence D]; NRF1 [HOCOMOCO, JASPAR, ReMap, DoRothEA confidence C]